noradrenaline and adrenaline degradation in Minicystis rosea
Subsystem of Minicystis-rosea (paromita98/RECONSTRUCTION-OF-GENOME-SCALE-METABOLIC-MODEL), a genome-scale metabolic model of Minicystis rosea. It holds 69 reactions and 12 genes.

- H2O + NADP + 2,5-Dioxopentanoate <=> 2 H+ + 2-Oxoglutarate + NADPH in the cytosol. 2,5-dioxopentanoate:NADP+ 5-oxidoreductase (EC 1.2.1.3, 1.1.1.70), encoded by NZ_CP016211_1_13020387_13018873 or NZ_CP016211_1_14442815_14441388 or NZ_CP016211_1_15517313_15515907 or NZ_CP016211_1_2847230_2848525 or NZ_CP016211_1_6107594_6108952 or NZ_CP016211_1_6728941_6727532.
- NAD + Ethanol <=> H+ + NADH + Acetaldehyde in the cytosol. Ethanol:NAD+ oxidoreductase (EC 1.1.1.1), encoded by NZ_CP016211_1_3667514_3666414.
- H2O + NAD + Acetaldehyde => 2 H+ + NADH + Acetate in the cytosol. Acetaldehyde:NAD+ oxidoreductase (EC 1.2.1.3, 1.1.1.70), encoded by NZ_CP016211_1_13020387_13018873 or NZ_CP016211_1_15517313_15515907 or NZ_CP016211_1_2847230_2848525 or NZ_CP016211_1_6107594_6108952 or NZ_CP016211_1_6728941_6727532.
- S-Adenosyl-L-methionine + Catechol <=> H+ + S-Adenosyl-homocysteine + Guaiacol in the cytosol. S-Adenosyl-L-methionine:catechol O-methyltransferase (EC 2.1.1.6), no gene assigned.
- S-Adenosyl-L-methionine + Arterenol <=> H+ + S-Adenosyl-homocysteine + L-Adrenaline in the cytosol. S-Adenosyl-L-methionine:phenylethanolamine N-methyltransferase (EC 2.1.1.28), no gene assigned.
- S-Adenosyl-L-methionine + Arterenol <=> H+ + S-Adenosyl-homocysteine + L-Normetanephrine in the cytosol. S-Adenosyl-L-methionine:catechol O-methyltransferase (EC 2.1.1.6), no gene assigned.
- S-Adenosyl-L-methionine + L-Adrenaline <=> H+ + S-Adenosyl-homocysteine + L-Metanephrine in the cytosol. S-Adenosyl-L-methionine:catechol O-methyltransferase (EC 2.1.1.6), no gene assigned.
- S-Adenosyl-L-methionine + Homoprotocatechuate <=> H+ + S-Adenosyl-homocysteine + Homovanillate in the cytosol. S-Adenosyl-L-methionine:catechol O-methyltransferase (EC 2.1.1.6), no gene assigned.
- S-Adenosyl-L-methionine + Phenylethanolamine <=> H+ + S-Adenosyl-homocysteine + N-Methylphenylethanolamine in the cytosol. S-Adenosyl-L-methionine:phenylethanolamine N-methyltransferase (EC 2.1.1.28), no gene assigned.
- S-Adenosyl-L-methionine + Dopamine <=> H+ + S-Adenosyl-homocysteine + 3-Methoxytyramine in the cytosol. S-Adenosyl-L-methionine:catechol O-methyltransferase (EC 2.1.1.6), no gene assigned.
- S-Adenosyl-L-methionine + 2-Hydroxyestrone <=> H+ + S-Adenosyl-homocysteine + 2-Methoxyestrone in the cytosol. S-adenosyl-L-methionine:2-Hydroxyestrone O-methyltransferase (EC 2.1.1.6), no gene assigned.
- S-Adenosyl-L-methionine + 2-OH-Estradiol <=> H+ + S-Adenosyl-homocysteine + 2-Methoxyestradiol-17beta in the cytosol. rxn03260 (EC 2.1.1.6), no gene assigned.
- S-Adenosyl-L-methionine + 3,4-Dihydroxyphenylethyleneglycol <=> H+ + S-Adenosyl-homocysteine + 3-Methoxy-4-hydroxyphenylethyleneglycol in the cytosol. S-Adenosyl-L-methionine:catechol O-methyltransferase (EC 2.1.1.6), no gene assigned.
- S-Adenosyl-L-methionine + Dihydroxymandelic acid <=> H+ + S-Adenosyl-homocysteine + Vanillylmandelic acid in the cytosol. S-Adenosyl-L-methionine:catechol O-methyltransferase (EC 2.1.1.6), no gene assigned.
- H2O + NAD + 3-Methoxy-4-hydroxyphenylglycolaldehyde <=> 2 H+ + NADH + Vanillylmandelic acid in the cytosol. 3-Methoxy-4-hydroxyphenylglycolaldehyde:NAD+ oxidoreductase (EC 1.2.1.3, 1.1.1.70), encoded by NZ_CP016211_1_13020387_13018873 or NZ_CP016211_1_15517313_15515907 or NZ_CP016211_1_2847230_2848525 or NZ_CP016211_1_6107594_6108952 or NZ_CP016211_1_6728941_6727532.
- H2O + O2 + 3-Methoxytyramine => H2O2 + NH3 + 3-Methoxy-4-hydroxyphenylacetaldehyde in the cytosol. 3-Methoxytyramine:oxygen oxidoreductase (deaminating) (copper-containing) (EC 1.4.3.4, 1.4.3.9), encoded by NZ_CP016211_1_7279936_7278818.
- H2O + O2 + L-Metanephrine => H2O2 + Methanamine + 3-Methoxy-4-hydroxyphenylglycolaldehyde in the cytosol. L-Metanephrine:oxygen oxidoreductase (deaminating) (flavin-containing) (EC 1.4.3.4, 1.4.3.9), encoded by NZ_CP016211_1_7279936_7278818.
- H2O + O2 + L-Normetanephrine => H2O2 + NH3 + 3-Methoxy-4-hydroxyphenylglycolaldehyde in the cytosol. L-Normetanephrine:oxygen oxidoreductase (deaminating) (copper-containing) (EC 1.4.3.4, 1.4.3.9), encoded by NZ_CP016211_1_7279936_7278818.
- H2O + O2 + L-Adrenaline => H2O2 + Methanamine + 3,4-Dihydroxymandelaldehyde in the cytosol. 4-[(1R)-1-Hydroxy-2-(methylamino)ethyl]-1,2-benzenediol:oxygen oxidoreductase(deaminating)(flavin-containing) (EC 1.4.3.4, 1.4.3.9), encoded by NZ_CP016211_1_7279936_7278818.
- NAD + 3,4-Dihydroxyphenylethyleneglycol <=> H+ + NADH + 3,4-Dihydroxymandelaldehyde in the cytosol. 3,4-Dihydroxyphenylethyleneglycol:NAD+ oxidoreductase (EC 1.1.1.1), encoded by NZ_CP016211_1_3667514_3666414.
- H2O + NAD + 3,4-Dihydroxymandelaldehyde <=> 2 H+ + NADH + Dihydroxymandelic acid in the cytosol. 3,4-Dihydroxymandelaldehyde:NAD+ oxidoreductase (EC 1.2.1.3, 1.1.1.70), encoded by NZ_CP016211_1_13020387_13018873 or NZ_CP016211_1_15517313_15515907 or NZ_CP016211_1_2847230_2848525 or NZ_CP016211_1_6107594_6108952 or NZ_CP016211_1_6728941_6727532.
- 2 H+ + NADH + beta-Alanine <=> H2O + NAD + 3-Aminopropanal in the cytosol. 3-aminopropanal:NAD+ oxidoreductase (EC 1.2.1.3, 1.1.1.70), encoded by NZ_CP016211_1_13020387_13018873 or NZ_CP016211_1_14442815_14441388 or NZ_CP016211_1_15517313_15515907 or NZ_CP016211_1_2847230_2848525 or NZ_CP016211_1_6107594_6108952 or NZ_CP016211_1_6728941_6727532.
- NAD + Glycerol <=> H+ + NADH + D-Glyceraldehyde in the cytosol. Glycerol:NAD+ oxidoreductase (EC 1.1.1.21, 1.1.1.139), encoded by NZ_CP016211_1_14617709_14618524 or NZ_CP016211_1_3667514_3666414.
- H2O + NAD + D-Glyceraldehyde => 2 H+ + NADH + Glycerate in the cytosol. D-Glyceraldehyde:NAD+ oxidoreductase (EC 1.2.1.3, 1.1.1.70), encoded by NZ_CP016211_1_13020387_13018873 or NZ_CP016211_1_15517313_15515907 or NZ_CP016211_1_2847230_2848525 or NZ_CP016211_1_6107594_6108952 or NZ_CP016211_1_6728941_6727532.
- H2O + NADP + 4-Aminobutanal => 2 H+ + NADPH + GABA in the cytosol. 4-Aminobutyraldehyde:NAD+ oxidoreductase (EC 1.2.1.3, 1.1.1.70), encoded by NZ_CP016211_1_13020387_13018873 or NZ_CP016211_1_15517313_15515907 or NZ_CP016211_1_2847230_2848525 or NZ_CP016211_1_6107594_6108952 or NZ_CP016211_1_6728941_6727532.
- NAD + Retinol <=> H+ + NADH + Retinal in the cytosol. Retinol:NAD+ oxidoreductase (EC 1.1.1.1), encoded by NZ_CP016211_1_3667514_3666414.
- H2O + O2 + Tryptamine => H2O2 + NH3 + Indoleacetaldehyde in the cytosol. Tryptamine:oxygen oxidoreductase(deaminating)(flavin-containing) (EC 1.4.3.4, 1.4.3.9), encoded by NZ_CP016211_1_7279936_7278818.
- H2O + NAD + Indoleacetaldehyde <=> 2 H+ + NADH + Indoleacetate in the cytosol. Indole-3-acetaldehyde:NAD+ oxidoreductase (EC 1.2.1.3, 1.1.1.70), encoded by NZ_CP016211_1_13020387_13018873 or NZ_CP016211_1_15517313_15515907 or NZ_CP016211_1_2847230_2848525 or NZ_CP016211_1_6107594_6108952 or NZ_CP016211_1_6728941_6727532.
- H+ + NADH + Propanal <=> NAD + Optal in the cytosol. Propane-1,3-diol:NAD+ 1-oxidoreductase (EC 1.1.1.1), encoded by NZ_CP016211_1_3667514_3666414.
- H2O + O2 + Tyramine => H2O2 + NH3 + 4-Hydroxyphenylacetaldehyde in the cytosol. Tyramine:oxygen oxidoreductase(deaminating)(flavin-containing) (EC 1.4.3.4, 1.4.3.9), encoded by NZ_CP016211_1_7279936_7278818.
- NAD + Tyrosol <=> H+ + NADH + 4-Hydroxyphenylacetaldehyde in the cytosol. 4-Hydroxyphenylethanol:NAD+ oxidoreductase (EC 1.1.1.90), encoded by NZ_CP016211_1_3667514_3666414.
- H2O + O2 + Aminoacetone => H2O2 + NH3 + 2-Oxopropanal in the cytosol. Aminoacetone:oxygen oxidoreductase(deaminating)(flavin-containing) (EC 1.4.3.4, 1.4.3.9), encoded by NZ_CP016211_1_7279936_7278818.
- H2O + O2 + Arterenol => H2O2 + NH3 + 3,4-Dihydroxymandelaldehyde in the cytosol. 4-[(1R)-2-Amino-1-hydroxyethyl]-1,2-benzenediol:oxygen oxidoreductase(deaminating)(flavin-containing) (EC 1.4.3.4, 1.4.3.9), encoded by NZ_CP016211_1_7279936_7278818.
- H2O + NAD + 4-Aminobutanal => 2 H+ + NADH + GABA in the cytosol. 4-aminobutanal:NAD+ 1-oxidoreductase (EC 1.2.1.3, 1.1.1.70), encoded by NZ_CP016211_1_13020387_13018873 or NZ_CP016211_1_14442815_14441388 or NZ_CP016211_1_15517313_15515907 or NZ_CP016211_1_2847230_2848525 or NZ_CP016211_1_6107594_6108952 or NZ_CP016211_1_6728941_6727532.
- NAD + 2-phenylethanol <=> H+ + NADH + alpha-Tolualdehyde in the cytosol. Phenylethylalcohol:NAD+ oxidoreductase (EC 1.1.1.90), encoded by NZ_CP016211_1_3667514_3666414.
- H2O + O2 + Phenethylamine => H2O2 + NH3 + alpha-Tolualdehyde in the cytosol. Phenethylamine:oxygen oxidoreductase (deaminating) (EC 1.4.3.4, 1.4.3.9), encoded by NZ_CP016211_1_7279936_7278818.
- H2O + O2 + Serotonin => H2O2 + NH3 + 5-Hydroxyindoleacetaldehyde in the cytosol. 5-Hydroxytryptamine:oxygen oxidoreductase(deaminating)(flavin-containing) (EC 1.4.3.4, 1.4.3.9), encoded by NZ_CP016211_1_7279936_7278818.
- H2O + NAD + 5-Hydroxyindoleacetaldehyde <=> 2 H+ + NADH + 5-Hydroxyindoleacetate in the cytosol. 5-Hydroxyindoleacetaldehyde:NAD+ oxidoreductase (EC 1.2.1.3, 1.1.1.70), encoded by NZ_CP016211_1_13020387_13018873 or NZ_CP016211_1_15517313_15515907 or NZ_CP016211_1_2847230_2848525 or NZ_CP016211_1_6107594_6108952 or NZ_CP016211_1_6728941_6727532.
- H2O + NAD + 2-Propyn-1-al <=> 2 H+ + NADH + Propynoate in the cytosol. 2-Propyn-1-al:NAD+ oxidoreductase (EC 1.2.1.3, 1.1.1.70), encoded by NZ_CP016211_1_13020387_13018873 or NZ_CP016211_1_15517313_15515907 or NZ_CP016211_1_2847230_2848525 or NZ_CP016211_1_6107594_6108952 or NZ_CP016211_1_6728941_6727532.
- 2 H2O + NAD + Glucurone => 3 H+ + NADH + D-Glucarate in the cytosol. D-Glucuronolactone:NAD+ oxidoreductase (EC 1.2.1.3, 1.1.1.70), encoded by NZ_CP016211_1_13020387_13018873 or NZ_CP016211_1_15517313_15515907 or NZ_CP016211_1_2847230_2848525 or NZ_CP016211_1_6107594_6108952 or NZ_CP016211_1_6728941_6727532.
- H2O + NAD + 4-Trimethylammoniobutanal <=> 2 H+ + NADH + gamma-butyrobetaine in the cytosol. 4-Trimethylammoniobutanal:NAD+ 1-oxidoreductase (EC 1.2.1.3, 1.1.1.70), encoded by NZ_CP016211_1_13020387_13018873 or NZ_CP016211_1_14442815_14441388 or NZ_CP016211_1_15517310_15515874 or NZ_CP016211_1_2847230_2848525 or NZ_CP016211_1_3995196_3993784 or NZ_CP016211_1_6107579_6108919 or NZ_CP016211_1_6728941_6727532.
- H2O + NAD + 3-Oxo-2-methylpropanoate <=> 2 H+ + NADH + Methylmalonate in the cytosol. (S)-Methylmalonate semialdehyde:NAD+ oxidoreductase (EC 1.2.1.3, 1.1.1.70), encoded by NZ_CP016211_1_13020387_13018873 or NZ_CP016211_1_15517313_15515907 or NZ_CP016211_1_2847230_2848525 or NZ_CP016211_1_6107594_6108952 or NZ_CP016211_1_6728941_6727532.
- H2O + O2 + N-Acetylputrescine => H2O2 + NH3 + N4-Acetylaminobutanal in the cytosol. N-Acetylputrescine:oxygen oxidoreductase(deaminating)(flavin-containing) (EC 1.4.3.4, 1.4.3.9), encoded by NZ_CP016211_1_7279936_7278818.
- H2O + NAD + N4-Acetylaminobutanal <=> 2 H+ + NADH + 4-Acetamidobutanoate in the cytosol. N4-Acetylaminobutanal:NAD+ oxidoreductase (EC 1.2.1.3, 1.1.1.70), encoded by NZ_CP016211_1_13020387_13018873 or NZ_CP016211_1_15517313_15515907 or NZ_CP016211_1_2847230_2848525 or NZ_CP016211_1_6107594_6108952 or NZ_CP016211_1_6728941_6727532.
- H2O + NAD + Imidazole acetaldehyde <=> 2 H+ + NADH + 4-Imidazoleacetate in the cytosol. Imidazole acetaldehyde:NAD+ oxidoreductase (EC 1.2.1.3, 1.1.1.70), encoded by NZ_CP016211_1_13020387_13018873 or NZ_CP016211_1_15517313_15515907 or NZ_CP016211_1_2847230_2848525 or NZ_CP016211_1_6107594_6108952 or NZ_CP016211_1_6728941_6727532.
- H2O + O2 + Dopamine => H2O2 + NH3 + Protocatechuatealdehyde in the cytosol. 4-(2-Aminoethyl)-1,2-benzenediol:oxygen oxidoreductase(deaminating)(flavin-containing) (EC 1.4.3.4, 1.4.3.9), encoded by NZ_CP016211_1_7279936_7278818.
- H2O + NAD + Protocatechuatealdehyde <=> 2 H+ + NADH + Homoprotocatechuate in the cytosol. 3,4-Dihydroxyphenylacetaldehyde:NAD+ oxidoreductase (EC 1.2.1.3, 1.1.1.70), encoded by NZ_CP016211_1_13020387_13018873 or NZ_CP016211_1_15517313_15515907 or NZ_CP016211_1_2847230_2848525 or NZ_CP016211_1_6107594_6108952 or NZ_CP016211_1_6728941_6727532.
- H2O + O2 + 3-Methylhistamine => H2O2 + NH3 + Methylimidazoleacetaldehyde in the cytosol. N-Methylhistamine:oxygen oxidoreductase (deaminating) (copper-containing) (EC 1.4.3.4, 1.4.3.9), encoded by NZ_CP016211_1_7279936_7278818.
- NAD + 5beta-Cholestane-3alpha,7alpha,26-triol <=> H+ + NADH + 3alpha,7alpha-Dihydroxy-5beta-cholestan-26-al in the cytosol. rxn03282 (EC 1.1.1.1), encoded by NZ_CP016211_1_3667514_3666414.
- H2O + NAD + 3alpha,7alpha-Dihydroxy-5beta-cholestan-26-al <=> 2 H+ + NADH + 3alpha,7alpha-Dihydroxy-5beta-cholestanate in the cytosol. 3alpha,7alpha-Dihydroxy-5beta-cholestan-26-al:NAD+ oxidoreductase (EC 1.2.1.3, 1.1.1.70), encoded by NZ_CP016211_1_13020387_13018873 or NZ_CP016211_1_15517313_15515907 or NZ_CP016211_1_2847230_2848525 or NZ_CP016211_1_6107594_6108952 or NZ_CP016211_1_6728941_6727532.
- O2 + 3-Hydroxykynurenamine => H2O2 + NH3 + Quinoline-4,8-diol in the cytosol. 3-Hydroxykynurenamine:oxygen oxidoreductase(deaminating)(flavin-containing) (EC 1.4.3.4, 1.4.3.9), encoded by NZ_CP016211_1_7279936_7278818.
- O2 + 5-Hydroxykynurenamine => H2O2 + NH3 + Quinoline-4,6-diol in the cytosol. 5-Hydroxykynurenamine:oxygen oxidoreductase(deaminating)(flavin-containing) (EC 1.4.3.4, 1.4.3.9), encoded by NZ_CP016211_1_7279936_7278818.
- H2O + NAD + 2-Chloroethanal <=> 2 H+ + NADH + Chloroacetic acid in the cytosol. Chloroacetaldehyde:NAD+ oxidoreductase (EC 1.2.1.3, 1.1.1.70), encoded by NZ_CP016211_1_13020387_13018873 or NZ_CP016211_1_15517313_15515907 or NZ_CP016211_1_2847230_2848525 or NZ_CP016211_1_6107594_6108952 or NZ_CP016211_1_6728941_6727532.
- NAD + Isoamyl alcohol <=> H+ + NADH + 3-Methylbutanal in the cytosol. 3-Methylbutanol:NAD(P) oxidoreductase (EC 1.1.1.1), encoded by NZ_CP016211_1_3667514_3666414.
- H2O + NAD + Perillaldehyde <=> 2 H+ + NADH + Perillic acid in the cytosol. Aldehyde:NAD+ oxidoreductase (EC 1.2.1.3, 1.1.1.70), encoded by NZ_CP016211_1_13020387_13018873 or NZ_CP016211_1_15517313_15515907 or NZ_CP016211_1_2847230_2848525 or NZ_CP016211_1_6107594_6108952 or NZ_CP016211_1_6728941_6727532.
- NAD + 1-Naphthalenemethanol <=> H+ + NADH + 1-Naphthaldehyde in the cytosol. 1-hydroxymethylnaphthalene:NAD+ oxidoreductase (EC 1.1.1.1), encoded by NZ_CP016211_1_3667514_3666414.
- NAD + (2-Naphthyl)methanol <=> H+ + NADH + 2-Naphthaldehyde in the cytosol. (2-naphthyl)methanol:NAD+ oxidoreductase (EC 1.1.1.1), encoded by NZ_CP016211_1_3667514_3666414.
- H+ + NADH + Chloral hydrate => H2O + NAD + Trichloroethanol in the cytosol. Trichloroethanol:NAD+ oxidoreductase (EC 1.1.1.1), encoded by NZ_CP016211_1_3667514_3666414.
- H2O + NAD + octanal <=> 2 H+ + NADH + octanoate in the cytosol. 1-octanal dehydrogenase (NAD+) (EC 1.2.1.3, 1.1.1.70), encoded by NZ_CP016211_1_13020387_13018873 or NZ_CP016211_1_15517313_15515907 or NZ_CP016211_1_2847230_2848525 or NZ_CP016211_1_6107594_6108952 or NZ_CP016211_1_6728941_6727532.
- H2O + NAD + 1-Octanal <=> 2 H+ + NADH + octanoate in the cytosol. fatty aldehyde dehydrogenase (EC 1.2.1.3, 1.1.1.70), encoded by NZ_CP016211_1_13020387_13018873 or NZ_CP016211_1_15517313_15515907 or NZ_CP016211_1_2847230_2848525 or NZ_CP016211_1_6107594_6108952 or NZ_CP016211_1_6728941_6727532.
- H+ + NADH + Aldophosphamide <=> NAD + Alcophosphamide in the cytosol. alcophosphamide:NAD+ oxidoreductase (EC 1.1.1.1), encoded by NZ_CP016211_1_3667514_3666414.
- NAD + 2-Phenyl-1,3-propanediol monocarbamate <=> H+ + NADH + 3-Carbamoyl-2-phenylpropionaldehyde in the cytosol. 2-phenyl-1,3-propanediol monocarbamate:NAD+ oxidoreductase (EC 1.1.1.1), encoded by NZ_CP016211_1_3667514_3666414.
- NAD + 4-Hydroxy-5-phenyltetrahydro-1,3-oxazin-2-one <=> H+ + NADH + 5-Phenyl-1,3-oxazinane-2,4-dione in the cytosol. 4-hydroxy-5-phenyltetrahydro-1,3-oxazin-2-one:NAD+ oxidoreductase (EC 1.1.1.1), encoded by NZ_CP016211_1_3667514_3666414.
- H2O + O2 + Didemethylcitalopram => H2O2 + NH3 + Citalopram aldehyde in the cytosol. didemethylcitalopram:oxygen oxidoreductase(deaminating)(flavin-containing) (EC 1.4.3.4, 1.4.3.9), encoded by NZ_CP016211_1_7279936_7278818.
- H2O + O2 + Citalopram => H2O2 + Citalopram aldehyde + (CH3)2NH in the cytosol. Citalopram:oxygen oxidoreductase(deaminating)(flavin-containing) (EC 1.4.3.4, 1.4.3.9), encoded by NZ_CP016211_1_7279936_7278818.
- H2O + O2 + Demethylcitalopram => H2O2 + Methanamine + Citalopram aldehyde in the cytosol. Demethylcitalopram:oxygen oxidoreductase(deaminating)(flavin-containing) (EC 1.4.3.4, 1.4.3.9), encoded by NZ_CP016211_1_7279936_7278818.
- NAD + trans-3-Chloro-2-propene-1-ol <=> H+ + NADH + 3-Chloroallyl aldehyde in the cytosol. trans-3-Chloro-2-propene-1-ol:NAD+ oxidoreductase (EC 1.1.1.1), encoded by NZ_CP016211_1_3667514_3666414.
- NAD + cis-3-Chloro-2-propene-1-ol <=> H+ + NADH + cis-3-Chloroallyl aldehyde in the cytosol. cis-3-Chloro-2-propene-1-ol:NAD+ oxidoreductase (EC 1.1.1.1), encoded by NZ_CP016211_1_3667514_3666414.
- H2O + NAD + 3-Butyn-1-al <=> 2 H+ + NADH + 3-Butynoate in the cytosol. 3-Butyn-1-al:NAD+ oxidoreductase (EC 1.2.1.3, 1.1.1.70), encoded by NZ_CP016211_1_13020387_13018873 or NZ_CP016211_1_15517313_15515907 or NZ_CP016211_1_2847230_2848525 or NZ_CP016211_1_6107594_6108952 or NZ_CP016211_1_6728941_6727532.

Genes: NZ_CP016211_1_13020387_13018873, NZ_CP016211_1_14442815_14441388, NZ_CP016211_1_15517313_15515907, NZ_CP016211_1_2847230_2848525, NZ_CP016211_1_6107594_6108952, NZ_CP016211_1_6728941_6727532, NZ_CP016211_1_3667514_3666414, NZ_CP016211_1_14617709_14618524, NZ_CP016211_1_7279936_7278818, NZ_CP016211_1_15517310_15515874, NZ_CP016211_1_3995196_3993784, NZ_CP016211_1_6107579_6108919